Isopentenyl diphosphate biosynthesis via DXP pathway in Muricaecibacterium torontonense

Class: Isoprenoid biosynthesis. Proteins placed by automatic annotation (unreviewed entries).

Sub-pathway: isopentenyl diphosphate from 1-deoxy-D-xylulose 5-phosphate
Step 1 of 6: 1-deoxy-D-xylulose-5-phosphate reductoisomerase (EC 1.1.1.267). Genes: dxr (E5334_05340, A0A4S2F0B0)
  2-C-methyl-D-erythritol 4-phosphate + NADP(+) = 1-deoxy-D-xylulose 5-phosphate + NADPH + H(+) [RHEA:13717]
Step 3 of 6: 4-(cytidine 5'-diphospho)-2-C-methyl-D-erythritol kinase (EC 2.7.1.148). Genes: ispE (E5334_04205, A0A4S2F167)
  4-CDP-2-C-methyl-D-erythritol + ATP = 4-CDP-2-C-methyl-D-erythritol 2-phosphate + ADP + H(+) [RHEA:18437]
Step 4 of 6: 2-C-methyl-D-erythritol 2,4-cyclodiphosphate synthase (EC 4.6.1.12). Genes: ispF (E5334_04280, A0A4S2F5T7)
  4-CDP-2-C-methyl-D-erythritol 2-phosphate = 2-C-methyl-D-erythritol 2,4-cyclic diphosphate + CMP [RHEA:23864]
Step 5 of 6: (E)-4-hydroxy-3-methylbut-2-enyl-diphosphate synthase (flavodoxin) (EC 1.17.7.3). Genes: ispG (E5334_05350, A0A4V3RR64)
  (2E)-4-hydroxy-3-methylbut-2-enyl diphosphate + oxidized [flavodoxin] + H2O + 2 H(+) = 2-C-methyl-D-erythritol 2,4-cyclic diphosphate + reduced [flavodoxin] [RHEA:43604]
Step 6 of 6: 4-hydroxy-3-methylbut-2-enyl diphosphate reductase (EC 1.17.7.4). Genes: ispH (E5334_07055, A0A4S2EYY7)
  isopentenyl diphosphate + 2 oxidized [2Fe-2S]-[ferredoxin] + H2O = (2E)-4-hydroxy-3-methylbut-2-enyl diphosphate + 2 reduced [2Fe-2S]-[ferredoxin] + 2 H(+) [RHEA:24488]
  dimethylallyl diphosphate + 2 oxidized [2Fe-2S]-[ferredoxin] + H2O = (2E)-4-hydroxy-3-methylbut-2-enyl diphosphate + 2 reduced [2Fe-2S]-[ferredoxin] + 2 H(+) [RHEA:24825]
